Organism: Larkinella humicola. Proteins placed by automatic annotation (unreviewed entries).

Other members. Genes: glgB (F0P93_22515, A0A5N1JDP1)

Pathway: glycogen biosynthesis (glycan biosynthesis) in Larkinella humicola.
